Porphyrin and chlorophyll metabolism in Brachypodium distachyon
Subsystem of Path2Models BMID000000141856, a genome-scale metabolic model of Brachypodium distachyon. It holds 43 reactions and 40 genes.
The model assigns no subsystems; reactions are grouped by the KEGG pathway of their KEGG reaction, so a group may be only a fragment of its pathway. Arrows are two-way because the pipeline did not curate directions.

1. chlorophyll chlorophyllidohydrolase, EC 3.1.1.14
   H2O + chlorophyll a <=> H(+) + phytol + chlorophyllide a  (intracellular)
   Genes: LOC100824120 or LOC100833871 or LOC100839712 or LOC100841031
   KEGG R05618

2. chlorophyll chlorophyllidohydrolase, EC 3.1.1.14
   H(+) + phytol + chlorophyllide b <=> chlorophyll b + H2O  (intracellular)
   Genes: LOC100824120 or LOC100833871 or LOC100839712 or LOC100841031
   KEGG R09068

3. chlorophyllide-b:phytyl-diphosphate phytyltransferase, EC 2.5.1.-, 2.5.1.62
   H(+) + chlorophyll b + diphosphate(3-) <=> H(+) + Phytyl diphosphate + chlorophyllide b  (intracellular)
   Genes: LOC100841031 or LOC100824120 or LOC100833871 or LOC100839712
   KEGG R09067

4. chlorophyllide-a:phytyl-diphosphate phytyltransferase, EC 2.5.1.62, 3.1.1.14
   H(+) + diphosphate(3-) + chlorophyll a <=> H(+) + chlorophyllide a + Phytyl diphosphate  (intracellular)
   Genes: LOC100841031 or LOC100824120 or LOC100833871 or LOC100839712
   KEGG R06284

5. Chlorophyllide-a:NADP+ 7,8-oxidoreductase, EC 1.3.1.33
   H(+) + NADPH + monovinyl protochlorophyllide a <=> NADP(+) + chlorophyllide a  (intracellular)
   Genes: LOC100821409 or LOC100824873
   KEGG R03845

6. chlorophyllide-a,NADPH:oxygen 7(1)-oxidoreductase (hydroxylating), EC 1.14.13.122
   H2O + NADP(+) + 71-hydroxychlorophyllide a <=> H(+) + dioxygen + NADPH + chlorophyllide a  (intracellular)
   Genes: LOC100823044
   KEGG R08203

7. ATP-dependent ferredoxin:protochlorophyllide-a 7,8-oxidoreductase, EC 1.3.7.7
   reduced ferredoxin + 2 ATP + chlorophyllide a <=> oxidized ferredoxin + 2 ADP + 2 phosphate + monovinyl protochlorophyllide a  (intracellular)
   Genes: LOC100821409 or LOC100824873
   KEGG R06282

8. (3Z)-phytochromobilin:ferredoxin oxidoreductase, EC 1.3.7.4
   reduced ferredoxin + biliverdin(2-) <=> oxidized ferredoxin + (3Z)-phytochromobilin  (intracellular)
   Genes: LOC100829998
   KEGG R03678

9. magnesium-protoporphyrin-IX 13-monomethyl ester,NADPH:oxygen oxidoreductase (hydroxylating), EC 1.14.13.81
   2 H2O + NADP(+) + divinyl protochlorophyllide a <=> H(+) + dioxygen + NADPH + 131-oxo-magnesium-protoporphyrin IX 13-monomethyl ester  (intracellular)
   Genes: LOC100828682
   KEGG R06267

10. magnesium-protoporphyrin-IX 13-monomethyl ester,NADPH:oxygen oxidoreductase (hydroxylating), EC 1.14.13.81
   2 H2O + NADP(+) + 131-oxo-magnesium-protoporphyrin IX 13-monomethyl ester <=> H(+) + dioxygen + NADPH + 131-hydroxy-magnesium-protoporphyrin IX 13-monomethyl ester  (intracellular)
   Genes: LOC100828682
   KEGG R06266

11. magnesium-protoporphyrin-IX 13-monomethyl ester,NADPH:oxygen oxidoreductase (hydroxylating), EC 1.14.13.81
   H2O + NADP(+) + 131-hydroxy-magnesium-protoporphyrin IX 13-monomethyl ester <=> H(+) + dioxygen + NADPH + magnesium-protoporphyrin IX 13-monomethyl ester  (intracellular)
   Genes: LOC100828682
   KEGG R06265

12. S-adenosyl-L-methionine:magnesium-protoporphyrin-IX O-methyltransferase, EC 2.1.1.11
   S-adenosyl-L-homocysteine + magnesium-protoporphyrin IX 13-monomethyl ester <=> S-adenosyl-L-methionine + Mg-protoporphyrin  (intracellular)
   Genes: LOC100829664
   KEGG R04237

13. coproporphyrinogen-III:S-adenosyl-L-methionine oxidoreductase(decarboxylating), EC 1.3.99.22
   2 CO(2) + 2 5'-deoxyadenosine + protoporphyrinogen(2-) + 2 L-methionine zwitterion <=> 2 S-adenosyl-L-methionine + coproporphyrinogen III(4-)  (intracellular)
   Genes: LOC100841280 or LOC100832294
   KEGG R06895

14. Coproporphyrinogen:oxygen oxidoreductase(decarboxylating), EC 1.3.3.3
   2 H(+) + dioxygen + coproporphyrinogen III(4-) <=> 2 CO(2) + 2 H2O + protoporphyrinogen(2-)  (intracellular)
   Genes: LOC100832294 or LOC100841280
   KEGG R03220

15. Uroporphyrinogen-III carboxy-lyase, EC 4.1.1.37
   4 H(+) + uroporphyrinogen III(8-) <=> 4 CO(2) + coproporphyrinogen III(4-)  (intracellular)
   Genes: LOC100822473 or LOC100835226
   KEGG R03197

16. Uroporphyrinogen I carboxy-lyase, EC 4.1.1.37
   4 H(+) + uroporphyrinogen I <=> 4 CO(2) + coproporphyrinogen I  (intracellular)
   Genes: LOC100822473 or LOC100835226
   KEGG R04972

17. protoporphyrinogen-IX:oxygen oxidoreductase, EC 1.3.3.4
   3 hydrogen peroxide + Protoporphyrin <=> protoporphyrinogen(2-) + 3 dioxygen  (intracellular)
   Genes: LOC100826753 or LOC100846070
   KEGG R03222

18. Fe(II):oxygen oxidoreductase, EC 1.16.3.1
   4 H(+) + 4 Fe(2+) + dioxygen <=> 4 Fe(3+) + 2 H2O  (intracellular)
   Genes: LOC100837024
   KEGG R00078

19. Hemoglobin:oxygen oxidoreductase (alpha-methylene-oxydizing, hydroxylating), EC 1.14.99.3
   Fe(3+) + 3 H2O + carbon monoxide(1+) + biliverdin(2-) + FAD + globin <=> FADH2 + 3 dioxygen + hemoglobin  (intracellular)
   Genes: LOC100841507
   KEGG R03683

20. pheophorbide-a,NADPH:oxygen oxidoreductase (biladiene-forming), EC 1.14.12.20
   H(+) + dioxygen + NADPH + Pheophorbide a <=> NADP(+) + Red chlorophyll catabolite  (intracellular)
   Genes: LOC100840185
   KEGG R08921

21. primary fluorescent chlorophyll catabolite:NADP+ oxidoreductase, EC 1.3.1.80
   H(+) + NADPH + Red chlorophyll catabolite <=> 2 H(+) + primary fluorescent chlorophyll catabolite + NADP(+)  (intracellular)
   Genes: LOC100843855
   KEGG R09032

22. chlorophyllide-a:NADP+ 7,8-oxidoreductase, EC 1.3.1.33
   H(+) + NADPH + divinyl protochlorophyllide a <=> Divinyl chlorophyllide a + NADP(+)  (intracellular)
   Genes: LOC100821409 or LOC100824873
   KEGG R06286

23. L-glutamate-semialdehyde: NADP+ oxidoreductase(L-glutamyl-tRNA(Glu)-forming), EC 1.2.1.70
   H(+) + NADPH + L-glutamyl-tRNA(Glu) <=> (S)-4-amino-5-oxopentanoic acid zwitterion + NADP(+) + tRNA(Glu)  (intracellular)
   Genes: LOC100841654 or LOC100843576
   KEGG R04109

24. (S)-4-Amino-5-oxopentanoate 4,5-aminomutase, EC 5.4.3.8
   5-aminolevulinate <=> (S)-4-amino-5-oxopentanoic acid zwitterion  (intracellular)
   Genes: LOC100845106
   KEGG R02272

25. 7(1)-hydroxychlorophyllide-a,NADPH:oxygen 7(1)-oxidoreductase, EC 1.14.13.122
   H(+) + 2 H2O + NADP(+) + chlorophyllide b <=> H(+) + dioxygen + NADPH + 71-hydroxychlorophyllide a  (intracellular)
   Genes: LOC100823044
   KEGG R08204

26. 7(1)-hydroxychlorophyllide-a:NAD+ oxidoreductase, EC 1.1.1.294
   H(+) + NADH(2-) + chlorophyllide b <=> NAD(+) + 71-hydroxychlorophyllide a  (intracellular)
   Genes: LOC100842430 or LOC100846349
   KEGG R08914

27. 7(1)-hydroxychlorophyllide-a:NADP+ oxidoreductase, EC 1.1.1.294
   H(+) + NADPH + chlorophyllide b <=> NADP(+) + 71-hydroxychlorophyllide a  (intracellular)
   Genes: LOC100842430 or LOC100846349
   KEGG R08915

28. 7(1)-hydroxychlorophyll-a:NADP+ oxidoreductase, EC 1.1.1.294
   H(+) + chlorophyll b + NADPH <=> 71-hydroxychlorophyll a + NADP(+)  (intracellular)
   Genes: LOC100842430 or LOC100846349
   KEGG R09070

29. 7(1)-hydroxychlorophyll-a:NAD+ oxidoreductase, EC 1.1.1.294
   H(+) + NADH(2-) + chlorophyll b <=> 71-hydroxychlorophyll a + NAD(+)  (intracellular)
   Genes: LOC100842430 or LOC100846349
   KEGG R09069

30. R09058
   3 H(+) + H(+) + Geranylgeranyl diphosphate + 3 NADPH + Bacteriochlorophyllide a <=> diphosphate(3-) + bacteriochlorophyll a + 3 NADP(+)  (intracellular)
   Genes: LOC100841031 or LOC100821798 or LOC100836154
   KEGG R09058

31. R09057
   3 H(+) + Bacteriochlorophyllide b + Geranylgeranyl diphosphate + 3 NADPH <=> diphosphate(3-) + 3 NADP(+) + Bacterio-chlorophyll b  (intracellular)
   Genes: LOC100841031 or LOC100821798 or LOC100836154
   KEGG R09057

32. protoheme IX farnesyltransferase, EC 2.5.1.-
   H2O + heme b + Farnesyl diphosphate <=> diphosphate(3-) + ferroheme o  (intracellular)
   Genes: LOC100843969
   KEGG R07411

33. R07412
   ferroheme o <=> heme a  (intracellular)
   Genes: LOC100832063
   KEGG R07412

34. L-glutamate:tRNA(Glu) ligase (AMP-forming), EC 6.1.1.17, 6.1.1.24
   ATP + L-glutamate + tRNA(Glu) <=> diphosphate(3-) + AMP + L-glutamyl-tRNA(Glu)  (intracellular)
   Genes: LOC100827571 or LOC100832669
   KEGG R05578

35. protoporphyrinogen IX:menaquinone oxidoreductase, EC 1.3.5.3
   Protoporphyrin + 3 Menaquinol <=> protoporphyrinogen(2-) + 3 Menaquinone  (intracellular)
   Genes: LOC100826753 or LOC100846070
   KEGG R09489

36. Magnesium-protoporphyrin IX chelatase, EC 6.6.1.1
   H2O + ATP + Mg(2+) + Protoporphyrin <=> 3 H(+) + ADP + phosphate + Mg-protoporphyrin  (intracellular)
   Genes: LOC100824575 or LOC100826370 or LOC100831513
   KEGG R03877

37. R06268
   H2O + an oxidized electron acceptor + magnesium-protoporphyrin IX 13-monomethyl ester <=> AH2 + 131-hydroxy-magnesium-protoporphyrin IX 13-monomethyl ester  (intracellular)
   Genes: LOC100828682
   KEGG R06268

38. R06269
   AH2 + 131-oxo-magnesium-protoporphyrin IX 13-monomethyl ester <=> an oxidized electron acceptor + 131-hydroxy-magnesium-protoporphyrin IX 13-monomethyl ester  (intracellular)
   Genes: LOC100828682
   KEGG R06269

39. R06270
   AH2 + divinyl protochlorophyllide a <=> an oxidized electron acceptor + 131-oxo-magnesium-protoporphyrin IX 13-monomethyl ester  (intracellular)
   Genes: LOC100828682
   KEGG R06270

40. protoheme ferro-lyase (protoporphyrin-forming), EC 4.99.1.1
   2 H(+) + heme b <=> Fe(2+) + Protoporphyrin  (intracellular)
   Genes: LOC100837011 or LOC100843857
   KEGG R00310

41. Hydroxymethylbilane hydro-lyase(cyclizing), EC 4.2.1.75
   H2O + uroporphyrinogen III(8-) <=> preuroporphyrinogen(8-)  (intracellular)
   Genes: LOC100827314
   KEGG R03165

42. porphobilinogen:(4-[2-carboxyethyl]-3-[carboxymethyl]pyrrol-2-yl)methyltransferase (hydrolysing), EC 2.5.1.61, 4.2.1.24, 4.3.1.8
   H2O + 4 porphobilinogen(1-) <=> 4 NH4(+) + preuroporphyrinogen(8-)  (intracellular)
   Genes: LOC100836032
   KEGG R00084

43. 5-aminolevulinate hydro-lyase (adding 5-aminolevulinate and cyclizing; porphobilinogen-forming), EC 4.2.1.24
   H(+) + 2 H2O + porphobilinogen(1-) <=> 2 5-aminolevulinate  (intracellular)
   Genes: LOC100840737 or LOC100843029
   KEGG R00036

Genes: LOC100841280, LOC100832294, LOC100828682, LOC100841031, LOC100824120, LOC100833871, LOC100839712, LOC100829998, LOC100821409, LOC100824873, LOC100843969, LOC100837011, LOC100843857, LOC100837024, LOC100829664, LOC100824575, LOC100826370, LOC100831513, LOC100826753, LOC100846070, LOC100822473, LOC100835226, LOC100827314, LOC100836032, LOC100840737, LOC100843029, LOC100845106, LOC100841654, LOC100843576, LOC100827571, LOC100832669, LOC100832063, LOC100841507, LOC100840185, LOC100843855, LOC100823044, LOC100842430, LOC100846349, LOC100821798, LOC100836154